Protoheme biosynthesis in Tenacibaculum soleae

Class: Porphyrin-containing compound metabolism. Proteins placed by automatic annotation (unreviewed entries).

Sub-pathway: protoheme from protoporphyrin-IX
Step 1 of 1: protoporphyrin ferrochelatase (EC 4.98.1.1); coproporphyrin ferrochelatase (EC 4.99.1.9). Genes: hemH (BA195_09640, A0A1B9XYC3)
  heme b + 2 H(+) = protoporphyrin IX + Fe(2+) [RHEA:22584]
  Fe-coproporphyrin III + 2 H(+) = coproporphyrin III + Fe(2+) [RHEA:49572]
